Gut microbiome atlas model msp_1478: Nitrogen metabolism
Organism: unclassified Lachnospiraceae (metagenomic species pangenome msp_1478)
3 reactions.
The model file names no subsystems; reactions are grouped by the subsystem or pathway that their identifiers have in BiGG, VMH, KEGG or MetaCyc, so a group may be only a fragment of its pathway.

reaction | equation | compartment | EC | gene rule | PMID
rxn01016: ATP:carbamate phosphotransferase | ADP + Carbamoylphosphate -> ATP + H+ + Carbamate | cytosol | 2.7.2.2 | - | -
rxn00567: Ferrocytochrome-c:oxygen oxidoreductase | 2 H+ + Nitrite + Cytochrome c2+ -> H2O + Cytochrome c3+ + NO | cytosol | 1.7.2.1 | - | -
rxn03978: ammonia:ferricytochrome-c oxidoreductase | 2 H2O + NH3 + 6 Cytochrome c3+ -> 8 H+ + Nitrite + 6 Cytochrome c2+ | cytosol | 1.7.2.2 | - | -